Cell wall organisation > hemicellulose > heteromannan > biosynthesis > mannan synthase activities > mannan synthase (CSLD)
Gossypium hirsutum, MapMan bin assignment (PLAZA 5.0)

Identifier: 21.2.3.1.1.2
Parent bin: Cell wall organisation > hemicellulose > heteromannan > biosynthesis > mannan synthase activities

Genes assigned to this bin (13):
Gohir.A02G140200, Gohir.A04G110900, Gohir.A08G221674, Gohir.A09G203100, Gohir.A12G128000, Gohir.A12G205900, Gohir.D03G050700, Gohir.D04G151200, Gohir.D07G210700, Gohir.D08G242000, Gohir.D09G197200, Gohir.D12G131700, Gohir.D12G208200
